EMBL GEMs Planktothrix serta PCC 8927: Anaplerotic Reactions
Organism: Planktothrix serta PCC 8927
5 reactions and 5 genes.
The model file names no subsystems; reactions are grouped by the subsystem or pathway that their identifiers have in BiGG, VMH, KEGG or MetaCyc, so a group may be only a fragment of its pathway.

1. Malic enzyme (NADP) (ME2), EC 1.1.1.40
   L-Malate + NADP+ -> CO2 + NADPH + Pyruvate  (cytosol)
   Genes: WP_083619698.1

2. Inorganic diphosphatase (PPA), EC 3.6.1.1
   H2O + Diphosphate -> H+ + 2 Phosphate  (cytosol)
   Genes: WP_083624906.1 or WP_083624991.1

3. Inorganic triphosphatase (PPA2), EC 3.6.1.25
   H2O + Inorganic triphosphate -> H+ + Phosphate + Diphosphate  (cytosol)
   Genes: WP_083624991.1

4. Phosphoenolpyruvate carboxylase (PPC), EC 4.1.1.31
   CO2 + H2O + Phosphoenolpyruvate -> H+ + Oxaloacetate + Phosphate  (cytosol)
   Genes: WP_083619876.1

5. Phosphoenolpyruvate carboxykinase (PPCK), EC 4.1.1.49
   ATP + Oxaloacetate -> ADP + CO2 + Phosphoenolpyruvate  (cytosol)
   Genes: WP_083619896.1